Lipid metabolism > fatty acid metabolism > citrate shuttle > MPC pyruvate carrier complex
Physcomitrium patens, MapMan bin assignment (MapMan store resource 542)

Identifier: 5.1.1.5
Parent bin: Lipid metabolism > fatty acid metabolism > citrate shuttle
Child terms with annotated genes: Lipid metabolism > fatty acid metabolism > citrate shuttle > MPC pyruvate carrier complex > component MPC1 (1); Lipid metabolism > fatty acid metabolism > citrate shuttle > MPC pyruvate carrier complex > component MPC2 (2)

Lipid metabolism > fatty acid metabolism > citrate shuttle > MPC pyruvate carrier complex > component MPC1 (1):
- pp3c11_21580v3.1

Lipid metabolism > fatty acid metabolism > citrate shuttle > MPC pyruvate carrier complex > component MPC2 (2):
pp3c25_5620v3.1, pp3c6_9270v3.1
